UMP biosynthesis via de novo pathway in Echinococcus multilocularis

Class: Pyrimidine metabolism. Proteins placed by automatic annotation (unreviewed entries).

Other members. Genes: EmuJ_000392000 (A0A068XWX7)
